Ascorbate and aldarate metabolism in Cryptococcus neoformans
Subsystem of Cryptococcus neoformans var. grubii H99 (sysyboom/iCNG99), a genome-scale metabolic model of Cryptococcus neoformans. It holds 18 reactions and 24 genes.

1. L-gulono-1,4-lactone:oxygen 2-oxidoreductase, EC 1.1.3.8
   Oxygen + L-Gulono-1,4-lactone → L-xylo-Hexulonolactone + Hydrogen peroxide  (cytoplasm)
   Genes: CNAG_06439
   Note: homology;annotation

2. 2,5-dioxopentanoate:NADP+ 5-oxidoreductase, EC 1.2.1.3, 1.2.1.26
   NADP+ + H2O + 2,5-Dioxopentanoate → NADPH + 2 H+ + 2-Oxoglutarate  (cytoplasm)
   Genes: CNAG_06010 or CNAG_06018 or CNAG_01078 or CNAG_05113 or CNAG_06628
   Note: homology;annotation

3. 2,5-dioxopentanoate:NADP+ 5-oxidoreductase, EC 1.2.1.3, 1.2.1.26
   NADP+ + H2O + 2,5-Dioxopentanoate → NADPH + 2 H+ + 2-Oxoglutarate  (mitochondria)
   Genes: CNAG_06010 or CNAG_06018 or CNAG_01078 or CNAG_05113 or CNAG_06628
   Note: homology;annotation

4. D-Glucuronolactone:NAD+ oxidoreductase, EC 1.2.1.3
   NAD+ + 2 H2O + D-Glucuronolactone → NADH + 3 H+ + D-Glucarate  (cytoplasm)
   Genes: CNAG_06010 or CNAG_06018 or CNAG_01078 or CNAG_00735 or CNAG_05113 or CNAG_06628
   Note: homology;annotation

5. D-Glucuronolactone:NAD+ oxidoreductase, EC 1.2.1.3
   NAD+ + 2 H2O + D-Glucuronolactone → NADH + 3 H+ + D-Glucarate  (mitochondria)
   Genes: CNAG_06010 or CNAG_06018 or CNAG_01078 or CNAG_00735 or CNAG_05113 or CNAG_06628
   Note: homology;annotation

6. myo-Inositol:oxygen oxidoreductase, EC 1.13.99.1
   Oxygen + myo-Inositol → H2O + H+ + D-Glucuronate  (cytoplasm)
   Genes: CNAG_05316 or CNAG_03277 or CNAG_06623
   Note: homology;annotation

7. L-gulonate:NADP+ 6-oxidoreductase, EC 1.1.1.2, 1.1.1.19
   NADPH + H+ + D-Glucuronate → NADP+ + L-Gulonate  (cytoplasm)
   Genes: CNAG_02903 or CNAG_01896 or CNAG_01955 or CNAG_02478 or CNAG_03983 or CNAG_01257
   Note: homology;annotation

8. L-Gulono-1,4-lactone lactonohydrolase, EC 3.1.1.17, 3.1.1.25
   L-Gulono-1,4-lactone + H2O ⇌ L-Gulonate + H+  (cytoplasm)
   Genes: CNAG_04753 or CNAG_05379
   Note: homology;annotation

9. UDP-glucose:NAD+ 6-oxidoreductase, EC 1.1.1.22
   UDP-glucose + 2 NAD+ + H2O → UDP-glucuronate + 2 NADH + 3 H+  (cytoplasm)
   Genes: CNAG_04969
   Note: homology;annotation

10. L-Gulono-1,4-lactone lactonohydrolase, EC 3.1.1.17, 3.1.1.25
   L-Gulono-1,4-lactone + H2O ⇌ L-Gulonate + H+  (nucleus)
   Genes: CNAG_04753 or CNAG_05379
   Note: homology;annotation

11. D-arabinose:NAD+ 1-oxidoreductase, EC 1.1.1.116, 1.1.1.117
   NAD+ + D-Arabinose → NADH + H+ + D-Arabinono-1,4-lactone  (cytoplasm)
   Genes: CNAG_04122 or CNAG_01257 or CNAG_02478
   Note: homology;annotation

12. D-arabinono-1,4-lactone:oxygen oxidoreductase, EC 1.1.3.37
   Oxygen + D-Arabinono-1,4-lactone → Hydrogen peroxide + H+ + Dehydro-D-arabinono-1,4-lactone  (cytoplasm)
   Genes: CNAG_06439

13. L-gulonate:NADP+ 6-oxidoreductase, EC 1.1.1.2, 1.1.1.19
   NADPH + H+ + D-Glucuronate → NADP+ + L-Gulonate  (peroxisome)
   Genes: CNAG_02903 or CNAG_01896 or CNAG_01955 or CNAG_02478 or CNAG_03983 or CNAG_01257
   Note: homology;annotation

14. L-ascorbate peroxidase, EC 1.11.1.11
   Hydrogen peroxide + 2 Ascorbate → 2 Monodehydroascorbate + 2 H2O  (mitochondria)
   Genes: CNAG_02147 or CNAG_01138

15. L-ascorbate peroxidase, EC 1.11.1.11
   Hydrogen peroxide + 2 Ascorbate → 2 Monodehydroascorbate + 2 H2O  (peroxisome)
   Genes: CNAG_02147 or CNAG_01138

16. beta-L-galactose-1-phosphate phosphohydrolase, EC 3.1.3.93
   H2O + beta-L-Galactose 1-phosphate → Orthophosphate + L-Galactose  (cytoplasm)
   Genes: CNAG_01823

17. L-galactonate:NADP+ oxidoreductase, EC 1.1.1.365, 1.1.1.-
   NADPH + H+ + D-Galacturonate → NADP+ + L-Galactonate  (cytoplasm)
   Genes: CNAG_01540 or CNAG_01257 or CNAG_01896
   Note: homology;annotation

18. D-arabinose:NADP+ 1-oxidoreductase, EC 1.1.1.117, 1.1.1.427
   NADP+ + D-Arabinose → NADPH + H+ + D-Arabinono-1,4-lactone  (cytoplasm)
   Genes: CNAG_01257 or CNAG_02478

Genes: CNAG_06439, CNAG_06010, CNAG_06018, CNAG_01078, CNAG_05113, CNAG_06628, CNAG_00735, CNAG_05316, CNAG_03277, CNAG_06623, CNAG_04969, CNAG_04753, CNAG_05379, CNAG_04122, CNAG_01257, CNAG_02478, CNAG_02903, CNAG_01896, CNAG_01955, CNAG_03983, CNAG_02147, CNAG_01138, CNAG_01823, CNAG_01540